L-threonine degradation via oxydo-reductase pathway in Sphingobacterium phlebotomi

Class: Amino-acid degradation. Proteins placed by automatic annotation (unreviewed entries).

Sub-pathway: glycine from L-threonine
Step 2 of 2: glycine C-acetyltransferase (EC 2.3.1.29). Genes: kbl (FXV77_00530, A0A5D4HBV6)
  glycine + acetyl-CoA = (2S)-2-amino-3-oxobutanoate + CoA [RHEA:20736]
